Pathway: Vancomycin resistance - Candidatus Izimoplasma sp. HR1
KEGG pathway mbj01502
Organism: Candidatus Izimoplasma sp. HR1 (Prokaryotes > Bacteria > Mycoplasmatota > Izemoplasma)
Derived from the reference map by orthology, which does not show that the pathway is active here.
Class: Human Diseases > Drug resistance: antimicrobial

Vancomycin (VCM) is a glycopeptide antibiotic agent that inhibits the synthesis of peptidolgycan in the production of bacterial cell walls. It is active in most Gram-positive bacteria and acts by binding to the D-Ala-D-Ala C-terminus of pentapeptide, thus blocking the addition of subunits to the peptidoglycan backbone. The resistance to VCM was first described among enterococci in the late 1980s in Europe. Subsequently, vancomycin-resistant enteococci (VRE) have been observed in many countries. The genes encoding resistance are carried on plasmids that can tranfer themselves from cell to cell and on tranponsons that can jump from plamids to the chromosome. Up to now, at least six resistance operon types are characterized, namely VanA, VanB, VanC, VanD, VanE and VanG. The VanA and VanB operons are detected on plasmids or in the chromosome, whereas the rest are found in the chromosome. In addition, Streptomyces, which is non-pathogenic, non-glycopeptide-producing actinomycete, also shows high-level resistance to VCM. In Streptomyces, novel genes (vanK and vanJ) are characterized with no counterparts found in the resistance clusters of pathogenic bacteria. The expression of vancomycin resistance pathway is induced by the VanS-VanR two component system, and D-Ala-D-Lac or D-Ala-D-Ser dipsipeptides are formed in place of D-Ala-D-Ala dipeptide. Thus, VCM cannot bind to pentadepsipeptide[D-Lac] or pentadepsipeptide[D-Ser]. The D-Ala-D-Lac variation shows high levels of resistance to VCM, especially in VanA type, wheras the D-Ala-D-Ser variation shows low levels of resistance. The modified pepidoglycan can interact with cross-linking enzymes (PBPs), thus cell wall is successfully formed.

[Genes]
- alr (KQ51_00240): Alanine racemase [K01775; EC 5.1.1.1]
